Organism: Desulfurobacterium indicum. Proteins placed by automatic annotation (unreviewed entries).

Sub-pathway: (S)-tetrahydrodipicolinate from L-aspartate
Step 1 of 4: aspartate kinase (EC 2.7.2.4). Genes: BLW93_01995 (A0A1R1MMY6)
  L-aspartate + ATP = 4-phospho-L-aspartate + ADP [RHEA:23776]
Step 2 of 4: aspartate-semialdehyde dehydrogenase (EC 1.2.1.11). Genes: asd (BLW93_06845, A0A1R1MK26)
  L-aspartate 4-semialdehyde + phosphate + NADP(+) = 4-phospho-L-aspartate + NADPH + H(+) [RHEA:24284]
Step 3 of 4: 4-hydroxy-tetrahydrodipicolinate synthase (EC 4.3.3.7). Genes: dapA (BLW93_05370, A0A1R1MKT3)
  L-aspartate 4-semialdehyde + pyruvate = (2S,4S)-4-hydroxy-2,3,4,5-tetrahydrodipicolinate + H2O + H(+) [RHEA:34171]
Step 4 of 4: 4-hydroxy-tetrahydrodipicolinate reductase (EC 1.17.1.8). Genes: dapB (BLW93_05360, A0A1R1MKX9)
  (S)-2,3,4,5-tetrahydrodipicolinate + NAD(+) + H2O = (2S,4S)-4-hydroxy-2,3,4,5-tetrahydrodipicolinate + NADH + H(+) [RHEA:35323]
  (S)-2,3,4,5-tetrahydrodipicolinate + NADP(+) + H2O = (2S,4S)-4-hydroxy-2,3,4,5-tetrahydrodipicolinate + NADPH + H(+) [RHEA:35331]

Sub-pathway: DL-2,6-diaminopimelate from LL-2,6-diaminopimelate
Step 1 of 1: diaminopimelate epimerase (EC 5.1.1.7). Genes: dapF (BLW93_02785, A0A1R1MMA6)
  (2S,6S)-2,6-diaminopimelate = meso-2,6-diaminopimelate [RHEA:15393]

Sub-pathway: L-lysine from DL-2,6-diaminopimelate
Step 1 of 1: diaminopimelate decarboxylase (EC 4.1.1.20). Genes: lysA (BLW93_04280, A0A1R1MLE2)
  meso-2,6-diaminopimelate + H(+) = L-lysine + CO2 [RHEA:15101]

Pathway: L-lysine biosynthesis via DAP pathway (amino-acid biosynthesis) in Desulfurobacterium indicum.
